Carbohydrate-active enzymes of one genome, by CAZy family (locus or protein name [GenBank protein]).
Glycoside Hydrolases (GH) in 17 proteins; GlycosylTransferases (GT) in 25 proteins; Carbohydrate Esterases (CE) in 5 proteins; Carbohydrate-Binding Modules (CBM) in 3 proteins

GH3
  GP485_09620 [QKQ23368.1]
GH13
  GP485_00235 [QKQ21713.1]
  GP485_04235 [QKQ22418.1]
GH15
  GP485_10085 [QKQ23448.1]
GH25
  GP485_00330 [QKQ21730.1]
GH32
  GP485_03870 [QKQ22349.1]
GH33
  GP485_01925 [QKQ22004.1]
GH76
  GP485_09270 [QKQ23313.1]
GH77
  GP485_07615 (MalQ) [QKQ23023.1]
GH183
  GP485_00975 [QKQ21835.1]
GHnc
  GP485_03500 [QKQ22280.1]
  GP485_02945 [QKQ22183.1]
  GP485_03355 [QKQ22255.1]
  GP485_03040 [QKQ22201.1]
GT2
  GP485_02490 [QKQ22106.1]
  GP485_09750 [QKQ23391.1]
  GP485_00550 [QKQ21768.1]
  GP485_05030 [QKQ22556.1]
GT4
  GP485_01285 (MshA) [QKQ21889.1]
  GP485_07025 [QKQ22920.1]
  GP485_05850 [QKQ22710.1]
  GP485_09645 [QKQ23372.1]
  GP485_03880 (GlgA) [QKQ22350.1]
GT20
  GP485_08735 [QKQ23213.1]
GT28
  GP485_06910 (MurG) [QKQ22899.1]
GT35
  GP485_06680 [QKQ22855.1]
GT39
  GP485_03325 [QKQ22249.1]
GT51
  GP485_10115 [QKQ23454.1]
  GP485_01010 [QKQ21840.1]
GT53
  GP485_00505 [QKQ21761.1]
GT81
  GP485_03850 [QKQ22345.1]
GT85
  GP485_00510 [QKQ21762.1]
GT87
  GP485_09050 [QKQ23273.1]
  GP485_09940 [QKQ23616.1]
GT89
  GP485_09735 [QKQ23388.1]
GT119
  GP485_06915 [QKQ22900.1]
  GP485_00175 [QKQ21703.1]
GTnc
  GP485_00855 [QKQ21815.1]
  GP485_05925 [QKQ22717.1]
CE1
  GP485_09720 [QKQ23385.1]
  GP485_09730 [QKQ23387.1]
CE9
  GP485_10225 [QKQ23475.1]
CE14
  GP485_03555 (McA) [QKQ22289.1]
  GP485_03785 (MshB) [QKQ22333.1]
CBM48+GH13
  GP485_03455 (PulA) [QKQ22272.1]
  GP485_04230 (GlgB) [QKQ22417.1]
  GP485_06780 (GlgX) [QKQ22875.1]

Name of this entry: Corynebacterium pseudotuberculosis PA09.